Carbohydrate-active enzymes of one genome, by CAZy family (locus or protein name [GenBank protein]).
Glycoside Hydrolases (GH) in 19 proteins; GlycosylTransferases (GT) in 26 proteins; Carbohydrate Esterases (CE) in 6 proteins; Carbohydrate-Binding Modules (CBM) in 7 proteins

GH2
  Len3610_12875 [QKY70370.1]
GH3
  Len3610_12015 [QKY70224.1]
  Len3610_12995 [QKY70391.1]
GH4
  Len3610_10655 [QKY69989.1]
  Len3610_12730 [QKY70344.1]
GH13
  Len3610_02070 [QKY68562.1]
GH23
  Len3610_08485 [QKY69628.1]
  Len3610_14150 [QKY71733.1]
GH73
  Len3610_18940 [QKY71351.1]
  Len3610_13205 [QKY70421.1]
  Len3610_13210 [QKY70422.1]
GH84
  Len3610_06855 [QKY69353.1]
GH101
  Len3610_12745 [QKY70347.1]
GH112
  Len3610_12780 (GnpA) [QKY70354.1]
GH171
  Len3610_12980 [QKY70388.1]
  Len3610_10650 [QKY69988.1]
  Len3610_10680 [QKY69993.1]
GHnc
  Len3610_07295 [QKY69424.1]
GT1
  Len3610_12505 (fragment) [QKY70304.1]
GT2
  Len3610_13275 [QKY70434.1]
  Len3610_13290 [QKY70436.1]
  Len3610_10825 [QKY70019.1]
  Len3610_12490 [QKY70302.1]
  Len3610_13270 [QKY71719.1]
  Len3610_17385 [QKY71777.1]
GT4
  Len3610_00725 [QKY68338.1]
  Len3610_05805 (BshA) [QKY69190.1]
  Len3610_13300 [QKY70437.1]
  Len3610_12480 [QKY70300.1]
  Len3610_17415 [QKY71103.1]
  Len3610_17440 [QKY71108.1]
GT8
  Len3610_15185 [QKY70751.1]
GT28
  Len3610_01525 [QKY68471.1]
  Len3610_10260 [QKY69920.1]
GT51
  Len3610_01810 [QKY68518.1]
  Len3610_05760 [QKY69182.1]
  Len3610_08990 [QKY69716.1]
  Len3610_13740 [QKY70508.1]
GT119
  Len3610_04410 (SpovE) [QKY68961.1]
  Len3610_04215 (FtsW) [QKY68926.1]
  Len3610_02570 (FtsW) [QKY68654.1]
  Len3610_02565 (RodA) [QKY68653.1]
  Len3610_02385 [QKY68622.1]
GTnc
  Len3610_17410 [QKY71102.1]
CE4
  Len3610_00045 (PdaA) [QKY68246.1]
  Len3610_05110 [QKY69069.1]
  Len3610_03125 [QKY68744.1]
  Len3610_18295 [QKY71239.1]
  Len3610_16695 (PdaB) [QKY70993.1]
CE9
  Len3610_10465 (NagA) [QKY69954.1]
CBM50
  Len3610_03290 [QKY68772.1]
  Len3610_08135 (SafA) [QKY69571.1]
  Len3610_08250 (SpoviD) [QKY69590.1]
  Len3610_15565 [QKY71754.1]
CBM50+CBM50
  Len3610_14060 [QKY70565.1]
  Len3610_12585 [QKY70319.1]
CBM50+CBM50+CBM50+GH18
  Len3610_17145 [QKY71055.1]

Name of this entry: Lentibacillus sp. CBA3610.